A KEGG organism pathway
Organism: Castanea sativa (European chestnut) (Eukaryotes > Plants > Eudicots > Beech family)
Derived from the reference map by orthology, which does not show that the pathway is active here.
Only part of this genome's gene assignments is listed here.

[Reactions]
* (Glc)3 (GlcNAc)2 (Man)9 (PP-Dol)1 + Protein asparagine => Dolichyl diphosphate + (Glc)3 (GlcNAc)2 (Man)9 (Asn)1. Protein asparagine + G00008 <=> Dolichyl diphosphate + G00009 (R05976, EC 2.4.99.18). Catalysed by dolichyl-diphosphooligosaccharide---protein glycosyltransferase: 142622717, 142631135; dolichyl-diphosphooligosaccharide---protein glycosyltransferase subunit 2 (ribophorin II): 142619284; dolichyl-diphosphooligosaccharide---protein glycosyltransferase subunit DAD1/OST2: 142613258; dolichyl-diphosphooligosaccharide---protein glycosyltransferase subunit DDOST/WBP1: 142642929; dolichyl-diphosphooligosaccharide---protein glycosyltransferase subunit MAGT1/TUSC3: 142636740; oligosaccharyltransferase complex subunit OSTC: 142618585; transmembrane protein 258: 142613622; dolichyl-diphosphooligosaccharide--protein glycosyltransferase subunit KCP2: 142619717.
* (GlcNAc)2 (Man)9 (Asn)1 => (GlcNAc)2 (Man)8 (Asn)1. H2O + G00011 <=> D-Mannose + G10694 (R06722, EC 3.2.1.209). Catalysed by endoplasmic reticulum Man9GlcNAc2 1,2-alpha-mannosidase: 142636072.
* (GlcNAc)2 (Man)8 (Asn)1 => (GlcNAc)2 (Man)5 (Asn)1. G10694 + 3 H2O <=> G00012 + 3 D-Mannose (R12479, EC 3.2.1.113). Catalysed by mannosyl-oligosaccharide alpha-1,2-mannosidase: 142635978.
* (GlcNAc)2 (Man)5 (Asn)1 => (GlcNAc)3 (Man)5 (Asn)1. UDP-N-acetyl-D-glucosamine + G00012 <=> UDP + G00013 (R05983, EC 2.4.1.101). Catalysed by alpha-1,3-mannosyl-glycoprotein beta-1,2-N-acetylglucosaminyltransferase: 142605350.
* (GlcNAc)3 (Man)5 (Asn)1 => (GlcNAc)3 (Man)3 (Asn)1. G00013 + 2 H2O <=> G00014 + 2 alpha-D-Mannose (R05984, EC 3.2.1.114). Catalysed by alpha-mannosidase II: 142617739.
* (GlcNAc)3 (Man)3 (Asn)1 => (GlcNAc)4 (Man)3 (Asn)1. UDP-N-acetyl-D-glucosamine + G00014 <=> UDP + G00015 (R05985, EC 2.4.1.143). Catalysed by alpha-1,6-mannosyl-glycoprotein beta-1,2-N-acetylglucosaminyltransferase: 142614421.
* (GlcNAc)4 (Man)3 (Asn)1 => (GlcNAc)4 (Man)3 (Xyl)1 (Asn)1. UDP-D-xylose + G00015 <=> UDP + G00179 (R06016, EC 2.4.2.38). Catalysed by glycoprotein 2-beta-D-xylosyltransferase: 142614563, 142641388.
* (GlcNAc)4 (Man)3 (Xyl)1 (Asn)1 => (GlcNAc)4 (LFuc)1 (Man)3 (Xyl)1 (Asn)1. GDP-L-fucose + G00179 <=> GDP + G13056 (R09318, EC 2.4.1.214). Catalysed by glycoprotein 3-alpha-L-fucosyltransferase: 142643562.
* (GlcNAc)3 (LFuc)1 (Man)3 (Asn)1 => (GlcNAc)3 (LFuc)2 (Man)3. GDP-L-fucose + G10770 <=> GDP + G05477 (R11318, EC 2.4.1.214). Catalysed by glycoprotein 3-alpha-L-fucosyltransferase: 142643562.
* UDP-N-acetyl-D-glucosamine + N-Acetyl-D-glucosaminyldiphosphodolichol <=> UDP + N,N'-Chitobiosyldiphosphodolichol (R05970, EC 2.4.1.141). Catalysed by beta-1,4-N-acetylglucosaminyltransferase: 142611059, 142627112; beta-1,4-N-acetylglucosaminyltransferase: 142612734, 142638562.
* GDP-D-mannose + N,N'-Chitobiosyldiphosphodolichol <=> GDP + G00003 (R05972, EC 2.4.1.142). Catalysed by beta-1,4-mannosyltransferase: 142615809.
* GDP-D-mannose + G00003 <=> GDP + G00004 (R05973, EC 2.4.1.132). Catalysed by alpha-1,3/alpha-1,6-mannosyltransferase: 142625940.
* G00005 + GDP-D-mannose <=> G10526 + GDP (R06127, EC 2.4.1.131). Catalysed by alpha-1,2-mannosyltransferase: 142623408.
* G10526 + GDP-D-mannose <=> G00006 + GDP (R06128, EC 2.4.1.131). Catalysed by alpha-1,2-mannosyltransferase: 142623408.
* GDP-D-mannose + G00004 <=> GDP + G00005 (R06238, EC 2.4.1.257). Catalysed by alpha-1,3/alpha-1,6-mannosyltransferase: 142625940.
* Dolichyl phosphate D-mannose + G00006 <=> Dolichyl phosphate + G10595 (R06258, EC 2.4.1.258). Catalysed by alpha-1,3-mannosyltransferase: 142611699, 142611996, 142622694.
* Dolichyl phosphate D-mannose + G10596 <=> Dolichyl phosphate + G10597 (R06260, EC 2.4.1.260). Catalysed by alpha-1,6-mannosyltransferase: 142614740.
* Dolichyl phosphate D-mannose + G10597 <=> Dolichyl phosphate + G00007 (R06261, EC 2.4.1.261). Catalysed by alpha-1,2-mannosyltransferase: 142640345.

[Interactions and regulation (reference wiring, genes placed by orthology)]
* Key: -> activation, -| inhibition, => induced expression, =| repressed expression, --- binding, -+- dissociation, ..> indirect effect, -/- lost interaction, ... state change.
* 142636072 [MAN1B] is linked to 142635978 [MAN1A_C] (relation type not given)
* 142635978 [MAN1A_C] is linked to 142605350 [MGAT1] (relation type not given)
* 142605350 [MGAT1] is linked to 142617739 [MAN2] (relation type not given)
* 142617739 [MAN2] is linked to 142614421 [MGAT2] (relation type not given)
* 142614421 [MGAT2] is linked to 142614563 [XYLT]/142641388 [XYLT] (relation type not given)
* 142614563 [XYLT]/142641388 [XYLT] is linked to 142643562 [glycoprotein 3-alpha-L-fucosyltransferase] (relation type not given)
* 142643562 [glycoprotein 3-alpha-L-fucosyltransferase] is linked to 142629477 [GALT1] (relation type not given)
* 142629477 [GALT1] is linked to 142621820 [FUT13] (relation type not given)

[Other genes on the map]
* 142621820: alpha-(1,4)-fucosyltransferase [K14412; EC 2.4.1.65]
* 142629477: beta-1,3-galactosyltransferase GALT1 [K14413; EC 2.4.1.-]

Name of this pathway: Various types of N-glycan biosynthesis - Castanea sativa (European chestnut)
KEGG pathway csaa00513
Class: Metabolism > Glycan biosynthesis and metabolism

[Modules complete in this genome]
* N-glycosylation by oligosaccharyltransferase (M00072)
